One subsystem of Path2Models BMID000000140221, a genome-scale metabolic model of Protochlamydia amoebophila (strain UWE25): 44 reactions and 11 genes.
The model assigns no subsystems; reactions are grouped by the KEGG pathway of their KEGG reaction, so a group may be only a fragment of its pathway. Arrows are two-way because the pipeline did not curate directions.

1. R07765, EC 1.3.1.93
   H(+) + NADH(2-) + (2E)-Octadecenoyl-[acp] ⇌ Octadecanoyl-[acyl-carrier protein] + NAD(+)  (intracellular)
   Genes: pc1152

2. Acyl-[acyl-carrier-protein],hydrogen-donor:oxygen oxidoreductase, EC 1.14.19.2
   Oleoyl-[acyl-carrier protein] + 2 H2O + an oxidized electron acceptor ⇌ Octadecanoyl-[acyl-carrier protein] + AH2 + dioxygen  (intracellular)
   Genes: pc1255

3. Hexadecanoyl-[acyl-carrier protein]:malonyl-CoA C-acyltransferase(decarboxylating, oxoacyl- and enoyl-reducing), EC 1.3.1.9, 2.3.1.86
   H(+) + NADH(2-) + trans-Hexadec-2-enoyl-[acp] ⇌ NAD(+) + palmitoyl-[acyl-carrier protein]  (intracellular)
   Genes: pc1152

4. R07762, EC 2.3.1.179, 2.3.1.199, 2.3.1.41
   CO(2) + 3-Oxostearoyl-[acp] + holo-[acyl-carrier protein] ⇌ carboxyacetyl-[acyl-carrier protein] + palmitoyl-[acyl-carrier protein]  (intracellular)
   Genes: pc1238

5. Hexadecanoyl-[acyl-carrier protein:malonyl-CoA C-acyltransferase(decarboxylating, oxoacyl- and enoyl-reducing and thioester-hydrolysing), EC 1.3.1.10, 2.3.1.85
   H(+) + trans-Hexadec-2-enoyl-[acp] + NADPH ⇌ NADP(+) + palmitoyl-[acyl-carrier protein]  (intracellular)
   Genes: pc1152

6. R07763, EC 1.1.1.100
   H(+) + 3-Oxostearoyl-[acp] + NADPH ⇌ 3-Hydroxyoctadecanoyl-[acp] + NADP(+)  (intracellular)
   Genes: pc1718

7. R07764, EC 4.2.1.134
   H2O + (2E)-Octadecenoyl-[acp] ⇌ 3-Hydroxyoctadecanoyl-[acp]  (intracellular)
   Genes: pc0402

8. (3R)-3-Hydroxypalmitoyl-[acyl-carrier-protein]:NADP+ oxidoreductase, EC 1.1.1.100, 2.3.1.85, 2.3.1.86
   H(+) + 3-oxopalmitoyl-[acyl-carrier protein] + NADPH ⇌ (3R)-3-Hydroxypalmitoyl-[acyl-carrier protein] + NADP(+)  (intracellular)
   Genes: pc1718

9. (3R)-3-Hydroxypalmitoyl-[acyl-carrier-protein] hydro-lyase, EC 2.3.1.85, 2.3.1.86, 4.2.1.59, 4.2.1.61
   H2O + trans-Hexadec-2-enoyl-[acp] ⇌ (3R)-3-Hydroxypalmitoyl-[acyl-carrier protein]  (intracellular)
   Genes: pc0402

10. (3R)-3-Hydroxytetradecanoyl-[acyl-carrier-protein]:NADP+ oxidoreductase, EC 1.1.1.100, 2.3.1.85, 2.3.1.86
   H(+) + 3-Oxotetradecanoyl-[acp] + NADPH ⇌ (3R)-3-Hydroxytetradecanoyl-[acyl-carrier protein] + NADP(+)  (intracellular)
   Genes: pc1718

11. (3R)-3-Hydroxypalmitoyl-[acyl-carrier-protein] hydro-lyase, EC 2.3.1.85, 2.3.1.86, 4.2.1.59, 4.2.1.61
   H2O + trans-Tetradec-2-enoyl-[acp] ⇌ (3R)-3-Hydroxytetradecanoyl-[acyl-carrier protein]  (intracellular)
   Genes: pc0402

12. (3R)-3-Hydroxydodecanoyl-[acyl-carrier-protein]:NADP+ oxidoreductase, EC 1.1.1.100, 2.3.1.85, 2.3.1.86
   H(+) + 3-Oxododecanoyl-[acp] + NADPH ⇌ (R)-3-Hydroxydodecanoyl-[acp] + NADP(+)  (intracellular)
   Genes: pc1718

13. (3R)-3-Hydroxybutanoyl-[acyl-carrier-protein] hydro-lyase, EC 2.3.1.85, 2.3.1.86, 4.2.1.58, 4.2.1.59, 4.2.1.60, 4.2.1.61
   H2O + trans-Dodec-2-enoyl-[acp] ⇌ (R)-3-Hydroxydodecanoyl-[acp]  (intracellular)
   Genes: pc0402

14. (3R)-3-Hydroxydecanoyl-[acyl-carrier-protein]:NADP+ oxidoreductase, EC 1.1.1.100, 2.3.1.85, 2.3.1.86
   H(+) + 3-Oxodecanoyl-[acp] + NADPH ⇌ (3R)-3-Hydroxydecanoyl-[acyl-carrier protein] + NADP(+)  (intracellular)
   Genes: pc1718

15. (3R)-3-Hydroxybutanoyl-[acyl-carrier-protein] hydro-lyase, EC 2.3.1.85, 2.3.1.86, 4.2.1.58, 4.2.1.59, 4.2.1.60, 4.2.1.61
   H2O + trans-Dec-2-enoyl-[acp] ⇌ (3R)-3-Hydroxydecanoyl-[acyl-carrier protein]  (intracellular)
   Genes: pc0402

16. (3R)-3-Hydroxyoctanoyl-[acyl-carrier-protein]:NADP+ oxidoreductase, EC 1.1.1.100, 2.3.1.85, 2.3.1.86
   H(+) + 3-Oxooctanoyl-[acp] + NADPH ⇌ (3R)-3-Hydroxyoctanoyl-[acyl-carrier protein] + NADP(+)  (intracellular)
   Genes: pc1718

17. (3R)-3-Hydroxybutanoyl-[acyl-carrier-protein] hydro-lyase, EC 2.3.1.85, 2.3.1.86, 4.2.1.58, 4.2.1.59, 4.2.1.61
   H2O + trans-Oct-2-enoyl-[acp] ⇌ (3R)-3-Hydroxyoctanoyl-[acyl-carrier protein]  (intracellular)
   Genes: pc0402

18. (3R)-3-Hydroxyhexanoyl-[acyl-carrier-protein]:NADP+ oxidoreductase, EC 1.1.1.100, 2.3.1.85, 2.3.1.86
   H(+) + 3-Oxohexanoyl-[acp] + NADPH ⇌ (R)-3-Hydroxyhexanoyl-[acp] + NADP(+)  (intracellular)
   Genes: pc1718

19. (3R)-3-Hydroxybutanoyl-[acyl-carrier-protein] hydro-lyase, EC 2.3.1.85, 2.3.1.86, 4.2.1.58, 4.2.1.59
   H2O + trans-Hex-2-enoyl-[acp] ⇌ (R)-3-Hydroxyhexanoyl-[acp]  (intracellular)
   Genes: pc0402

20. (3R)-3-Hydroxybutanoyl-[acyl-carrier protein]:NADP+ oxidoreductase, EC 1.1.1.100, 2.3.1.85, 2.3.1.86
   H(+) + acetoacetyl-[acyl-carrier protein] + NADPH ⇌ NADP(+) + (3R)-3-Hydroxybutanoyl-[acyl-carrier protein]  (intracellular)
   Genes: pc1718

21. (3R)-3-Hydroxybutanoyl-[acyl-carrier-protein] hydro-lyase, EC 4.2.1.58, 4.2.1.59
   H2O + But-2-enoyl-[acyl-carrier protein] ⇌ (3R)-3-Hydroxybutanoyl-[acyl-carrier protein]  (intracellular)
   Genes: pc0402

22. Tetradecanoyl-[acyl-carrier protein]:malonyl-CoA C-acyltransferase(decarboxylating, oxoacyl- and enoyl-reducing and thioester-hydrolysing), EC 1.3.1.10, 2.3.1.85
   H(+) + trans-Tetradec-2-enoyl-[acp] + NADPH ⇌ NADP(+) + myristoyl-[acyl-carrier protein]  (intracellular)
   Genes: pc1152

23. Tetradecanoyl-[acyl-carrier protein]:malonyl-[acyl-carrier-protein] C-acyltransferase (decarboxylating), EC 2.3.1.179, 2.3.1.180, 2.3.1.41, 2.3.1.85, 2.3.1.86
   CO(2) + 3-oxopalmitoyl-[acyl-carrier protein] + holo-[acyl-carrier protein] ⇌ carboxyacetyl-[acyl-carrier protein] + myristoyl-[acyl-carrier protein]  (intracellular)
   Genes: pc1238

24. Acyl-[acyl-carrier-protein]:malonyl-[acyl-carrier-protein] C-acyltransferase (decarboxylating), EC 2.3.1.179, 2.3.1.180, 2.3.1.41, 2.3.1.85, 2.3.1.86
   acetyl-[acyl-carrier protein] + carboxyacetyl-[acyl-carrier protein] ⇌ acetoacetyl-[acyl-carrier protein] + CO(2) + holo-[acyl-carrier protein]  (intracellular)
   Genes: pc1720 or pc1238

25. acetyl-CoA:[acyl-carrier-protein] S-acetyltransferase, EC 2.3.1.179, 2.3.1.180, 2.3.1.38, 2.3.1.41, 2.3.1.85, 2.3.1.86
   CoA + acetyl-[acyl-carrier protein] ⇌ acetyl-CoA(4-) + holo-[acyl-carrier protein]  (intracellular)
   Genes: pc1720

26. dodecanoyl-[acyl-carrier-protein]:malonyl-[acyl-carrier-protein] C-acyltransferase (decarboxylating), EC 2.3.1.179, 2.3.1.180, 2.3.1.41, 2.3.1.85, 2.3.1.86
   CO(2) + 3-Oxotetradecanoyl-[acp] + holo-[acyl-carrier protein] ⇌ carboxyacetyl-[acyl-carrier protein] + a dodecanoyl-[acp]  (intracellular)
   Genes: pc1238

27. Dodecanoyl-[acyl-carrier protein]:malonyl-CoA C-acyltransferase(decarboxylating, oxoacyl- and enoyl-reducing), EC 1.3.1.9, 2.3.1.86
   H(+) + NADH(2-) + trans-Dodec-2-enoyl-[acp] ⇌ a dodecanoyl-[acp] + NAD(+)  (intracellular)
   Genes: pc1152

28. Dodecanoyl-[acyl-carrier protein]: malonyl-CoA C-acyltransferase(decarboxylating, oxoacyl- and enoyl-reducing and thioester-hydrolysing), EC 1.3.1.10, 2.3.1.85
   H(+) + trans-Dodec-2-enoyl-[acp] + NADPH ⇌ NADP(+) + a dodecanoyl-[acp]  (intracellular)
   Genes: pc1152

29. Dodecanoyl-[acyl-carrier-protein] hydrolase, EC 3.1.2.14, 3.1.2.21
   H2O + a dodecanoyl-[acp] ⇌ H(+) + laurate + holo-[acyl-carrier protein]  (intracellular)

30. Decanoyl-[acyl-carrier protein]:malonyl-[acyl-carrier-protein] C-acyltransferase (decarboxylating), EC 2.3.1.179, 2.3.1.180, 2.3.1.41, 2.3.1.85, 2.3.1.86
   CO(2) + 3-Oxododecanoyl-[acp] + holo-[acyl-carrier protein] ⇌ decanoyl-[acyl-carrier protein] + carboxyacetyl-[acyl-carrier protein]  (intracellular)
   Genes: pc1238

31. Decanoyl-[acyl-carrier protein]:malonyl-CoA C-acyltransferase(decarboxylating, oxoacyl- and enoyl-reducing), EC 1.3.1.9, 2.3.1.86
   H(+) + NADH(2-) + trans-Dec-2-enoyl-[acp] ⇌ decanoyl-[acyl-carrier protein] + NAD(+)  (intracellular)
   Genes: pc1152

32. Decanoyl-[acyl-carrier protein]:malonyl-CoA C-acyltransferase(decarboxylating, oxoacyl- and enoyl-reducing and thioester-hydrolysing), EC 1.3.1.10, 2.3.1.85
   H(+) + trans-Dec-2-enoyl-[acp] + NADPH ⇌ decanoyl-[acyl-carrier protein] + NADP(+)  (intracellular)
   Genes: pc1152

33. Octanoyl-[acyl-carrier protein]:malonyl-CoA C-acyltransferase(decarboxylating, oxoacyl- and enoyl-reducing and thioester-hydrolysing), EC 1.3.1.10, 2.3.1.85
   H(+) + trans-Oct-2-enoyl-[acp] + NADPH ⇌ NADP(+) + octanoyl-[acyl-carrier protein]  (intracellular)
   Genes: pc1152

34. Hexanoyl-[acyl-carrier protein]:oxoacyl- and enoyl-reducing and thioester-hydrolysing), EC 1.3.1.10, 2.3.1.85
   H(+) + trans-Hex-2-enoyl-[acp] + NADPH ⇌ Hexanoyl-[acp] + NADP(+)  (intracellular)
   Genes: pc1152

35. hexanoyl-[acyl-carrier protein]:malonyl-[acyl-carrier-protein] C-acyltransferase (decarboxylating), EC 2.3.1.179, 2.3.1.180, 2.3.1.41, 2.3.1.85, 2.3.1.86
   CO(2) + 3-Oxooctanoyl-[acp] + holo-[acyl-carrier protein] ⇌ carboxyacetyl-[acyl-carrier protein] + Hexanoyl-[acp]  (intracellular)
   Genes: pc1238

36. Hexanoyl-[acyl-carrier protein]:malonyl-CoA C-acyltransferase(decarboxylating, oxoacyl- and enoyl-reducing), EC 1.3.1.9, 2.3.1.86
   H(+) + NADH(2-) + trans-Hex-2-enoyl-[acp] ⇌ Hexanoyl-[acp] + NAD(+)  (intracellular)
   Genes: pc1152

37. Tetradecanoyl-[acyl-carrier protein]:malonyl-CoA C-acyltransferase(decarboxylating, oxoacyl- and enoyl-reducing), EC 1.3.1.9, 2.3.1.86
   H(+) + NADH(2-) + trans-Tetradec-2-enoyl-[acp] ⇌ myristoyl-[acyl-carrier protein] + NAD(+)  (intracellular)
   Genes: pc1152

38. Octanoyl-[acyl-carrier protein]:malonyl-CoA C-acyltransferase(decarboxylating, oxoacyl- and enoyl-reducing), EC 1.3.1.9, 2.3.1.86
   H(+) + NADH(2-) + trans-Oct-2-enoyl-[acp] ⇌ NAD(+) + octanoyl-[acyl-carrier protein]  (intracellular)
   Genes: pc1152

39. Butyryl-[acyl-carrier protein]:malonyl-CoA C-acyltransferase(decarboxylating, oxoacyl- and enoyl-reducing), EC 1.3.1.9, 2.3.1.86
   H(+) + NADH(2-) + But-2-enoyl-[acyl-carrier protein] ⇌ Butyryl-[acp] + NAD(+)  (intracellular)
   Genes: pc1152

40. butyryl-[acyl-carrier protein]:malonyl-[acyl-carrier-protein] C-acyltransferase (decarboxylating), EC 2.3.1.179, 2.3.1.180, 2.3.1.41, 2.3.1.85, 2.3.1.86
   CO(2) + 3-Oxohexanoyl-[acp] + holo-[acyl-carrier protein] ⇌ carboxyacetyl-[acyl-carrier protein] + Butyryl-[acp]  (intracellular)
   Genes: pc1238

41. Butyryl-[acyl-carrier protein]:malonyl-CoA C-acyltransferase(decarboxylating, oxoacyl- and enoyl-reducing and thioester-hydrolysing), EC 1.3.1.10
   H(+) + But-2-enoyl-[acyl-carrier protein] + NADPH ⇌ Butyryl-[acp] + NADP(+)  (intracellular)
   Genes: pc1152

42. Octanoyl-[acyl-carrier protein]:malonyl-[acyl-carrier-protein] C-acyltransferase (decarboxylating), EC 2.3.1.179, 2.3.1.180, 2.3.1.41, 2.3.1.85, 2.3.1.86
   CO(2) + 3-Oxodecanoyl-[acp] + holo-[acyl-carrier protein] ⇌ carboxyacetyl-[acyl-carrier protein] + octanoyl-[acyl-carrier protein]  (intracellular)
   Genes: pc1238

43. Malonyl-CoA:[acyl-carrier-protein] S-malonyltransferase, EC 2.3.1.0, 2.3.1.39, 2.3.1.85, 2.3.1.86
   CoA + carboxyacetyl-[acyl-carrier protein] ⇌ malonyl-CoA(5-) + holo-[acyl-carrier protein]  (intracellular)
   Genes: pc1719

44. Acetyl-CoA:carbon-dioxide ligase (ADP-forming), EC 6.4.1.2
   H(+) + malonyl-CoA(5-) + ADP + phosphate ⇌ acetyl-CoA(4-) + ATP + bicarbonate  (intracellular)
   Genes: pc0269 or pc0771 or pc0772 or pc1164

Subsystem: Fatty acid biosynthesis